L-leucine biosynthesis in Pedobacter paludis

Class: Amino-acid biosynthesis. Proteins placed by automatic annotation (unreviewed entries).

Sub-pathway: L-leucine from 3-methyl-2-oxobutanoate
Step 1 of 4: 2-isopropylmalate synthase (EC 2.3.3.13). Genes: leuA (DF947_16390, A0A317EXE9)
  3-methyl-2-oxobutanoate + acetyl-CoA + H2O = (2S)-2-isopropylmalate + CoA + H(+) [RHEA:21524]
Step 2 of 4: 3-isopropylmalate dehydratase (EC 4.2.1.33). Genes: leuD (DF947_16405, A0A317EU78), leuC (DF947_16420, A0A317EX26)
  (2R,3S)-3-isopropylmalate = (2S)-2-isopropylmalate [RHEA:32287]
Step 3 of 4: 3-isopropylmalate dehydrogenase (EC 1.1.1.85). Genes: leuB (DF947_16395, A0A317EZ40)
  (2R,3S)-3-isopropylmalate + NAD(+) = 4-methyl-2-oxopentanoate + CO2 + NADH [RHEA:32271]
Step 4 of 4: branched-chain-amino-acid transaminase (EC 2.6.1.42). Genes: DF947_05180 (A0A317F3R1)
  L-leucine + 2-oxoglutarate = 4-methyl-2-oxopentanoate + L-glutamate [RHEA:18321]
  L-valine + 2-oxoglutarate = 3-methyl-2-oxobutanoate + L-glutamate [RHEA:24813]
  L-isoleucine + 2-oxoglutarate = (S)-3-methyl-2-oxopentanoate + L-glutamate [RHEA:24801]
Step 4 of 4: branched-chain-amino-acid transaminase (EC 2.6.1.42). Genes: ilvE (DF947_16455, A0A317EU85)
  L-valine + 2-oxoglutarate = 3-methyl-2-oxobutanoate + L-glutamate [RHEA:24813]
  L-isoleucine + 2-oxoglutarate = (S)-3-methyl-2-oxopentanoate + L-glutamate [RHEA:24801]
  L-leucine + 2-oxoglutarate = 4-methyl-2-oxopentanoate + L-glutamate [RHEA:18321]
